D-ribose degradation in Notechis scutatus

Class: Carbohydrate metabolism. Proteins placed by automatic annotation (unreviewed entries).

Sub-pathway: D-ribose 5-phosphate from beta-D-ribopyranose
Step 2 of 2: ribokinase (EC 2.7.1.15). Genes: RBKS (A0A6J1V3P6)
  D-ribose + ATP = D-ribose 5-phosphate + ADP + H(+) [RHEA:13697]
